UDP-alpha-D-xylose biosynthesis in Arabidopsis lyrata subsp. lyrata

Class: Nucleotide-sugar biosynthesis. Proteins placed by automatic annotation (unreviewed entries).

Sub-pathway: UDP-alpha-D-xylose from UDP-alpha-D-glucuronate
Step 1 of 1: UDP-glucuronate decarboxylase (EC 4.1.1.35). Genes: ARALYDRAFT_481790 (D7LK82), UXS5 (ARALYDRAFT_485016, D7LMZ9), UXS3 (ARALYDRAFT_496056, D7MRT5)
  UDP-alpha-D-glucuronate + H(+) = UDP-alpha-D-xylose + CO2 [RHEA:23916]

Not placed at a step:
Other members. Genes: UXS2 (ARALYDRAFT_483948, D7LGQ2), UXS2 (ARALYDRAFT_486786, D7LTA2), UXS1 (ARALYDRAFT_485730, D7LUJ0)
